# Protein translocation > plasmodesmata intercellular trafficking > regulatory protein (MPB2C)

Organism: Oryza sativa ssp. indica
Source: MapMan bin assignment (PLAZA 5.0)

Genes assigned to this bin (2):
- OsR498G0612148900.01
- OsR498G0917678700.01

Identifier: 23.6.2
Parent bin: Protein translocation > plasmodesmata intercellular trafficking
